Organism: Oryza sativa Japonica Group
Source: MapMan bin assignment (MapMan store resource 541)

Component PIG-K (1):
- LOC4328747 (uncharacterized LOC4328747)

Component PIG-S (1):
LOC4324979

Component PIG-T (1):
LOC9271607

Component PIG-U (2):
- LOC_Os01g64990
- LOC4330366 (uncharacterized LOC4330366)

Component GAA1 (1):
- LOC4324399 (uncharacterized LOC4324399)

MapMan bin: Protein modification > lipidation > glycophosphatidylinositol (GPI) anchor addition > GPI transamidase complex
Identifier: 18.3.4.2
Parent bin: Protein modification > lipidation > glycophosphatidylinositol (GPI) anchor addition
Child terms with annotated genes: Protein modification > lipidation > glycophosphatidylinositol (GPI) anchor addition > GPI transamidase complex > component PIG-K (1); Protein modification > lipidation > glycophosphatidylinositol (GPI) anchor addition > GPI transamidase complex > component PIG-S (1); Protein modification > lipidation > glycophosphatidylinositol (GPI) anchor addition > GPI transamidase complex > component PIG-T (1); Protein modification > lipidation > glycophosphatidylinositol (GPI) anchor addition > GPI transamidase complex > component PIG-U (2); Protein modification > lipidation > glycophosphatidylinositol (GPI) anchor addition > GPI transamidase complex > component GAA1 (1)
